L-homocysteine biosynthesis in Nocardiopsis aegyptia

Class: Amino-acid biosynthesis. Proteins placed by automatic annotation (unreviewed entries).

Sub-pathway: L-homocysteine from S-adenosyl-L-homocysteine
Step 1 of 1: adenosylhomocysteinase (EC 3.13.2.1). Genes: ahcY (HNR10_004355, A0A7Z0EQV3), ahcY (HNR10_004356, A0A7Z0ESD2)
  S-adenosyl-L-homocysteine + H2O = L-homocysteine + adenosine [RHEA:21708]
